Clusters of the STRING functional association network
Organism: Enterobacter ludwigii
Each line gives the genes, then the name.

rluA, obg, rlmB, GCA_900068845_02545, rluA-2, rluC, engB -> Pseudouridine synthase, RluA-like, conserved site, and RNA 2-O ribose methyltransferase substrate binding
GCA_900068845_00815, GCA_900068845_00820, GCA_900068845_01012, GCA_900068845_02047, GCA_900068845_02107, GCA_900068845_04506 -> Putative diguanylate phosphodiesterase, and MASE1
GCA_900068845_01290, GCA_900068845_01618, GCA_900068845_03040, GCA_900068845_04320, GCA_900068845_04327, GCA_900068845_04500 -> CSS motif domain associated with EAL , and Diguanylate cyclase activity
fieF, GCA_900068845_04597, cpxR, cpxA, trmL -> Mixed, incl. Cation efflux family, and LTXXQ motif family protein
kdpE, GCA_900068845_04361, GCA_900068845_04362, kdpB, GCA_900068845_04364 -> P-type potassium transmembrane transporter activity, and Domain present in phytochromes and cGMP-specific phosphodiesterases.
GCA_900068845_01213, GCA_900068845_01214, flhA, GCA_900068845_01693, dcyD, GCA_900068845_01859, fliA, GCA_900068845_01861, uhpT, uhpC, uhpB, uhpA, GCA_900068845_01866, fliC, GCA_900068845_01868, GCA_900068845_01869, GCA_900068845_01884, GCA_900068845_01885, fliG, GCA_900068845_01887, fliI, GCA_900068845_01889, GCA_900068845_01890, GCA_900068845_01891, fliM, fliN, GCA_900068845_01894, fliP, GCA_900068845_01896, GCA_900068845_01897, GCA_900068845_03134, GCA_900068845_03890, GCA_900068845_03891, GCA_900068845_03892, flgB, flgC, GCA_900068845_03895, GCA_900068845_03896, flgF, flgG, GCA_900068845_03899, flgI, GCA_900068845_03901, GCA_900068845_03902, GCA_900068845_03903, flhD, flhC, motA, GCA_900068845_04057 -> Cilium, and Membrane MotB of proton-channel complex MotA/MotB
GCA_900068845_01213, GCA_900068845_01214, flhA, GCA_900068845_01693, fliC, GCA_900068845_01868, GCA_900068845_01869, GCA_900068845_01884, GCA_900068845_01885, fliG, GCA_900068845_01887, fliI, GCA_900068845_01889, GCA_900068845_01890, GCA_900068845_01891, fliM, fliN, GCA_900068845_01894, fliP, GCA_900068845_01896, GCA_900068845_01897, GCA_900068845_03134, GCA_900068845_03890, GCA_900068845_03891, GCA_900068845_03892, flgB, flgC, GCA_900068845_03895, GCA_900068845_03896, flgF, flgG, GCA_900068845_03899, flgI, GCA_900068845_03901, GCA_900068845_03902, GCA_900068845_03903, flhD, flhC, motA, GCA_900068845_04057 -> Cilium
GCA_900068845_01213, GCA_900068845_01214, flhA, GCA_900068845_01693, fliC, GCA_900068845_01868, GCA_900068845_01869, GCA_900068845_01884, GCA_900068845_01885, fliG, GCA_900068845_01887, fliI, GCA_900068845_01889, GCA_900068845_01890, GCA_900068845_01891, fliM, fliN, GCA_900068845_01894, fliP, GCA_900068845_01896, GCA_900068845_01897, GCA_900068845_03134, GCA_900068845_03892, flgB, flgC, GCA_900068845_03895, GCA_900068845_03896, flgF, flgG, GCA_900068845_03899, flgI, GCA_900068845_03901, GCA_900068845_03902, GCA_900068845_03903 -> Cilium
flhA, GCA_900068845_01693, fliC, GCA_900068845_01868, GCA_900068845_01869, GCA_900068845_01884, GCA_900068845_01885, fliG, GCA_900068845_01887, fliI, GCA_900068845_01889, GCA_900068845_01890, GCA_900068845_01891, fliM, fliN, GCA_900068845_01894, fliP, GCA_900068845_01896, GCA_900068845_01897, flgB, flgC, GCA_900068845_03895, GCA_900068845_03896, flgF, flgG, GCA_900068845_03899, flgI, GCA_900068845_03902, GCA_900068845_03903 -> Bacterial-type flagellum
flhA, GCA_900068845_01693, fliC, GCA_900068845_01868, GCA_900068845_01869, GCA_900068845_01884, fliP, GCA_900068845_01896, GCA_900068845_01897, flgB, flgC, GCA_900068845_03895, GCA_900068845_03896, flgF, flgG, GCA_900068845_03899, flgI, GCA_900068845_03902, GCA_900068845_03903 -> Bacterial flagellum, and Bacterial flagellum biogenesis
fliP, GCA_900068845_01896, GCA_900068845_01897, flgB, flgC, GCA_900068845_03895, GCA_900068845_03896, flgF, flgG, GCA_900068845_03899, flgI -> Bacterial-type flagellum basal body
flgB, flgC, GCA_900068845_03895, GCA_900068845_03896, flgF -> Flagellar basal body rod protein, N-terminal, and Flagella basal body rod protein
flhA, GCA_900068845_01693, fliC, GCA_900068845_01868, GCA_900068845_01869 -> Bacterial flagellum protein export, and Secreted
GCA_900068845_01885, fliG, GCA_900068845_01887, fliI, GCA_900068845_01889, GCA_900068845_01890 -> Cytoskeletal motor activity, and ATPase-coupled ion transmembrane transporter activity
uhpT, uhpC, uhpB, uhpA, GCA_900068845_01866 -> Sugar phosphate transporter, and Histidine kinase
GCA_900068845_01469, rstA, GCA_900068845_01471, GCA_900068845_01472, GCA_900068845_01473 -> Mixed, incl. Metallocarboxypeptidase activity, and Signal transduction response regulator, C-terminal effector
cueR, GCA_900068845_04020, GCA_900068845_04021, silA, silB, GCA_900068845_04024, cusR, silS, GCA_900068845_04028, GCA_900068845_04029, GCA_900068845_04030, GCA_900068845_04031, GCA_900068845_04032, GCA_900068845_04033, GCA_900068845_04034, GCA_900068845_04035, GCA_900068845_04036, glnA, zntR, GCA_900068845_04683 -> Mixed, incl. Copper ion transport, and Helix_turn_helix, mercury resistance
silA, silB, GCA_900068845_04024, cusR, silS, GCA_900068845_04028, GCA_900068845_04029, GCA_900068845_04030, GCA_900068845_04031, GCA_900068845_04032, GCA_900068845_04033, GCA_900068845_04034, GCA_900068845_04035, GCA_900068845_04036 -> Mixed, incl. Copper ion transport, and Detoxification of copper ion
GCA_900068845_04030, GCA_900068845_04031, GCA_900068845_04032, GCA_900068845_04033, GCA_900068845_04034, GCA_900068845_04035 -> Copper ion binding, and Transcriptional regulatory protein, C terminal
silA, silB, GCA_900068845_04024, cusR, silS -> Copper ion transport, and HAMP domain
cueR, GCA_900068845_04020, GCA_900068845_04021, glnA, zntR, GCA_900068845_04683 -> Helix_turn_helix, mercury resistance, and Ammonia ligase activity
GCA_900068845_03829, GCA_900068845_03830, GCA_900068845_04475, GCA_900068845_04640, GCA_900068845_04641 -> Quorum sensing, and Helix_turn_helix, Lux Regulon
pyrH, dnaB, GCA_900068845_00544, trmD, rimM, ffh, dnaG, tsaD, rluB, GCA_900068845_01611, der, cmk, pheS, pheT -> Mixed, incl. phenylalanyl-tRNA aminoacylation, and SRP54-type protein, GTPase domain
GCA_900068845_01294, kdgR, GCA_900068845_02316, ypdA, GCA_900068845_02327, GCA_900068845_03279, citA, GCA_900068845_03989, GCA_900068845_03990, GCA_900068845_03992, GCA_900068845_03993, GCA_900068845_03994, GCA_900068845_03995 -> Mixed, incl. Single cache domain 3, and GAF-like domain superfamily
kdgR, GCA_900068845_03279, citA, GCA_900068845_03989, GCA_900068845_03990 -> Single cache domain 3, and Transcription regulator IclR, N-terminal
dnaB, trmD, rimM, dnaG, pheS, pheT -> phenylalanyl-tRNA aminoacylation, and DNA helicase DnaB, N-terminal/DNA primase DnaG, C-terminal
GCA_900068845_01294, GCA_900068845_03992, GCA_900068845_03993, GCA_900068845_03994, GCA_900068845_03995 -> Mixed, incl. Dienelactone hydrolase family, and Flavin reductase like domain
GCA_900068845_00330, cysH, cysI, cysJ, GCA_900068845_01054, GCA_900068845_01691, GCA_900068845_01694, GCA_900068845_01695, GCA_900068845_01696, nasD, nrtB, GCA_900068845_01700, fbaB, thiD, GCA_900068845_02070, nupC, GCA_900068845_02334, GCA_900068845_02335, GCA_900068845_02336, GCA_900068845_02462, tauD, tauC, tauB, tauA, GCA_900068845_02588, nirB, GCA_900068845_02590, GCA_900068845_02591, GCA_900068845_02593, GCA_900068845_02724, GCA_900068845_02725, GCA_900068845_02726, GCA_900068845_02727, GCA_900068845_02728, GCA_900068845_02729, GCA_900068845_02730, GCA_900068845_03066, GCA_900068845_03067, GCA_900068845_03068, GCA_900068845_03070, GCA_900068845_03071, GCA_900068845_03775, ssuC, ssuD, ssuA, GCA_900068845_03779, GCA_900068845_03785, GCA_900068845_04215, GCA_900068845_04273, GCA_900068845_04274, GCA_900068845_04318, GCA_900068845_04319, GCA_900068845_04321, GCA_900068845_04468, GCA_900068845_04725, thiC -> Mixed, incl. Sulfur metabolism, and Thiamine biosynthetic process
fbaB, thiD, GCA_900068845_02070, nupC, GCA_900068845_02334, GCA_900068845_02335, GCA_900068845_02336, tauD, tauC, tauB, tauA, GCA_900068845_02724, GCA_900068845_02725, GCA_900068845_02726, GCA_900068845_02727, GCA_900068845_02728, GCA_900068845_02729, GCA_900068845_02730, GCA_900068845_03066, GCA_900068845_03067, GCA_900068845_03068, GCA_900068845_03070, GCA_900068845_03071, GCA_900068845_03775, ssuC, ssuD, ssuA, GCA_900068845_03779, GCA_900068845_04215, GCA_900068845_04273, GCA_900068845_04274, GCA_900068845_04318, GCA_900068845_04319, GCA_900068845_04321, GCA_900068845_04468, GCA_900068845_04725, thiC -> Sulfur metabolism, and Thiamine biosynthetic process
nupC, GCA_900068845_02334, GCA_900068845_02335, GCA_900068845_02336, tauD, tauC, tauB, tauA, GCA_900068845_03066, GCA_900068845_03067, GCA_900068845_03068, GCA_900068845_03070, GCA_900068845_03071, GCA_900068845_03775, ssuC, ssuD, ssuA, GCA_900068845_03779, GCA_900068845_04215, GCA_900068845_04273, GCA_900068845_04274, GCA_900068845_04318, GCA_900068845_04319, GCA_900068845_04321, GCA_900068845_04468 -> Sulfur metabolism, and Cytoskeleton
tauD, tauC, tauB, tauA, GCA_900068845_03066, GCA_900068845_03067, GCA_900068845_03068, GCA_900068845_03070, GCA_900068845_03071, GCA_900068845_03775, ssuC, ssuD, ssuA, GCA_900068845_03779, GCA_900068845_04215, GCA_900068845_04273, GCA_900068845_04274, GCA_900068845_04468 -> Sulfur metabolism, and Acyl-CoA dehydrogenase, C-terminal domain
tauD, tauC, tauB, tauA, GCA_900068845_03775, ssuC, ssuD, ssuA, GCA_900068845_03779, GCA_900068845_04468 -> Mixed, incl. Cellular response to sulfur starvation, and Alkanesulfonate transmembrane transporter activity
GCA_900068845_03775, ssuC, ssuD, ssuA, GCA_900068845_03779 -> Cellular response to sulfur starvation, and FMN reductase activity
GCA_900068845_03066, GCA_900068845_03067, GCA_900068845_03068, GCA_900068845_03070, GCA_900068845_03071, GCA_900068845_04215 -> NMT1/THI5 like, and Acyl-CoA dehydrogenase, C-terminal domain
fbaB, thiD, GCA_900068845_02070, GCA_900068845_02724, GCA_900068845_02725, GCA_900068845_02726, GCA_900068845_02727, GCA_900068845_02728, GCA_900068845_02729, GCA_900068845_02730, GCA_900068845_04725, thiC -> Thiamine biosynthetic process, and DeoC/FbaB/LacD aldolase
GCA_900068845_02724, GCA_900068845_02725, GCA_900068845_02726, GCA_900068845_02727, GCA_900068845_02728, GCA_900068845_02729, GCA_900068845_02730 -> Mixed, incl. Thiamine biosynthetic process, and ThiF family
fbaB, thiD, GCA_900068845_02070, GCA_900068845_04725, thiC -> Thiamine diphosphate metabolic process
GCA_900068845_00330, cysH, cysI, cysJ, GCA_900068845_01054, GCA_900068845_01691, GCA_900068845_01694, GCA_900068845_01695, GCA_900068845_01696, nasD, nrtB, GCA_900068845_01700, GCA_900068845_02462, GCA_900068845_02588, nirB, GCA_900068845_02590, GCA_900068845_02591, GCA_900068845_02593, GCA_900068845_03785 -> Mixed, incl. Nitrate assimilation, and Hydrogen sulfide metabolic process
GCA_900068845_00330, cysH, cysI, cysJ, GCA_900068845_01691, GCA_900068845_01694, GCA_900068845_01695, GCA_900068845_01696, nasD, nrtB, GCA_900068845_01700, GCA_900068845_03785 -> Mixed, incl. Sulfite reductase activity, and Nitrate assimilation
GCA_900068845_01694, GCA_900068845_01695, GCA_900068845_01696, nasD, nrtB -> Nitrate import, and BFD-like [2Fe-2S] binding domain
